Cysteine Metabolism in Xanthomonas phaseoli pv. manihotis str. CIO151
Subsystem of Xam_Biomass&Xanthan(completed_feb21)_model (davidoctaviobotero/Xpm_metabolic_model), a genome-scale metabolic model of Xanthomonas phaseoli pv. manihotis str. CIO151. It holds 9 reactions and 18 genes.
The model file names no subsystems; reactions are grouped by the subsystem or pathway that their identifiers have in BiGG, VMH, KEGG or MetaCyc, so a group may be only a fragment of its pathway.

1. Cysteine synthase, thioredoxin (CYSS_trdrd), EC 2.5.1.47, 2.5.1.49, 4.2.99.8
   O-Acetyl-L-serine + Reduced thioredoxin + Thiosulfate → Acetate + L-Cysteine + 2 H+ + hso3 + Oxidized thioredoxin  (cytosol)
   Genes: 1185660.4.peg.3364 or 1185660.4.peg.3699

2. Alanyl aminopeptidase (cys-gly) (AMPTASECG), EC 3.4.11.1, 3.4.11.2, 3.4.11.23
   L-Cysteine + Glycine ⇌ Cys Gly C5H10N2O3S + H2O  (cytosol)
   Genes: (1185660.4.peg.3572 or 1185660.4.peg.1672) or 1185660.4.peg.3472 or 1185660.4.peg.3347 or 1185660.4.peg.231 or 1185660.4.peg.3858 or 1185660.4.peg.231

3. Cysteine Desulfhydrase (CYSDS), EC 4.4.1.1, 4.4.1.28, 4.4.1.8
   L-Cysteine + H2O → Hydrogen sulfide + H+ + Ammonium + Pyruvate  (cytosol)
   Genes: 1185660.4.peg.4403 or 1185660.4.peg.3490

4. Cysteine synthase (CYSS), EC 2.5.1.47, 2.5.1.65
   O-Acetyl-L-serine + Hydrogen sulfide → Acetate + L-Cysteine  (cytosol)
   Genes: 1185660.4.peg.3364 or 1185660.4.peg.3699

5. Sulfite reductase (NADPH2) (SULR), EC 1.8.1.2
   4 H+ + hso3 + 3 NADPH ⇌ 3 H2O + Hydrogen sulfide + 3 NADP+  (cytosol)
   Genes: 1185660.4.peg.3355 and 1185660.4.peg.3354

6. 3-mercaptopyruvate sulfurtransferase (MCPST), EC 2.8.1.2
   Hydrogen cyanide + Mercaptopyruvate ⇌ Pyruvate + Thiocyanate  (cytosol)
   Genes: 1185660.4.peg.1115

7. Phosphoadenylyl-sulfate reductase (thioredoxin) (PAPSR), EC 1.8.4.8
   3'-Phosphoadenylyl sulfate + Reduced thioredoxin → 2 H+ + hso3 + Adenosine 3',5'-bisphosphate + Oxidized thioredoxin  (cytosol)
   Genes: unknown gene and 1185660.4.peg.3356

8. 3',5'-bisphosphate nucleotidase (BPNT), EC 3.1.3.7, 3.1.3.97
   H2O + Adenosine 3',5'-bisphosphate → AMP C10H12N5O7P + Phosphate  (cytosol)
   Genes: 1185660.4.peg.2793 or 1185660.4.peg.2792

9. Sulfate adenyltransferase (SADT2), EC 2.7.7.4
   Adenosine 5'-phosphosulfate + GDP C10H12N5O11P2 + Phosphate + Diphosphate ⇌ ATP C10H12N5O13P3 + GTP C10H12N5O14P3 + H2O + Sulfate  (cytosol)
   Genes: 1185660.4.peg.3353 and 1185660.4.peg.3352